Organism: Roseibium aggregatum. Proteins placed by automatic annotation (unreviewed entries).

Sub-pathway: glutaryl-CoA from L-lysine
Step 6 of 6: dihydrolipoyllysine-residue succinyltransferase (EC 2.3.1.61). Genes: sucB (LAL4801_02844, A0A0M6Y5W9)
  N(6)-[(R)-dihydrolipoyl]-L-lysyl-[protein] + succinyl-CoA = N(6)-[(R)-S(8)-succinyldihydrolipoyl]-L-lysyl-[protein] + CoA [RHEA:15213]

Pathway: L-lysine degradation via saccharopine pathway (amino-acid degradation) in Roseibium aggregatum.
